Gut microbiome atlas model msp_0735: Primary bile acid biosynthesis
Organism: Monoglobus pectinilyticus (metagenomic species pangenome msp_0735)
12 reactions.
The model file names no subsystems; reactions are grouped by the subsystem or pathway that their identifiers have in BiGG, VMH, KEGG or MetaCyc, so a group may be only a fragment of its pathway.

1. Taurocholate amidohydrolase (rxn02015), EC 3.5.1.24
   H2O + Taurocholate <=> Taurine + Cholate  (cytosol)

2. chenodeoxycholoyltaurine amidohydrolase (rxn02796), EC 3.5.1.24, 3.5.1.74
   H2O + Taurochenodeoxycholate <=> Taurine + Chenodiol  (cytosol)

3. Glycochenodeoxycholate amidohydrolase (rxn02795), EC 3.5.1.24
   H2O + Glycochenodeoxycholate <=> Glycine + Chenodiol  (cytosol)

4. Glycocholate amidohydrolase (rxn04068), EC 3.5.1.24
   H2O + Glycocholate <=> Glycine + Cholate  (cytosol)

5. rxn03286, EC 4.2.1.-
   H2O + 3alpha,7alpha-Dihydroxy-5beta-cholest-24-enoyl-CoA <=> 3alpha,7alpha,24-Trihydroxy-5beta-cholestanoyl-CoA  (cytosol)

6. rxn03287, EC 1.1.1.-
   NADH + H+ + 3alpha,7alpha-Dihydroxy-5beta-24-oxocholestanoyl-CoA => NAD + 3alpha,7alpha,24-Trihydroxy-5beta-cholestanoyl-CoA  (cytosol)

7. rxn03289, EC 1.1.1.-
   NADH + H+ + 3alpha,7alpha,12alpha-Trihydroxy-5beta-24-oxocholestanoyl-CoA => NAD + 3alpha,7alpha,12alpha,24-Tetrahydroxy-5beta-cholestanoyl-CoA  (cytosol)

8. (24R,25R)-3alpha,7alpha,12alpha,24-tetrahydroxy-5beta-cholestanoyl- (rxn03290), EC 4.2.1.107, 4.2.1.-
   3alpha,7alpha,12alpha,24-Tetrahydroxy-5beta-cholestanoyl-CoA <=> H2O + 3alpha,7alpha,12alpha-Trihydroxy-5beta-cholest-24-enoyl-CoA  (cytosol)

9. 3alpha,7alpha-Dihydroxy-5beta-cholestane:NAD+ oxidoreductase (rxn03292), EC 1.1.1.50, 1.1.1.53
   NADH + H+ + 7alpha-Hydroxy-5beta-cholestan-3-one => NAD + 5beta-Cholestane-3alpha,7alpha-diol  (cytosol)

10. 3alpha,7alpha-Dihydroxy-5beta-cholestane:NADP+ oxidoreductase (rxn03293), EC 1.1.1.50, 1.1.1.53
   NADPH + H+ + 7alpha-Hydroxy-5beta-cholestan-3-one => NADP + 5beta-Cholestane-3alpha,7alpha-diol  (cytosol)

11. 3alpha,7alpha,12alpha-Trihydroxy-5beta-cholestane:NAD+ (rxn03295), EC 1.1.1.50, 1.1.1.53
   NADH + H+ + 7alpha,12alpha-Dihydroxy-5beta-cholestan-3-one => NAD + 3alpha,7alpha,12alpha-Trihydroxycoprostane  (cytosol)

12. 3alpha,7alpha,12alpha-Trihydroxy-5beta-cholestane:NADP+ (rxn03296), EC 1.1.1.50, 1.1.1.53
   NADPH + H+ + 7alpha,12alpha-Dihydroxy-5beta-cholestan-3-one => NADP + 3alpha,7alpha,12alpha-Trihydroxycoprostane  (cytosol)